MapMan bin: Lipid metabolism > fatty acid biosynthesis > plastidial fatty acid synthase (ptFAS) system > ketoacyl-ACP synthase (ptKAS) activities > ketoacyl-ACP synthase II
Species: Lotus japonicus
Database: MapMan bin assignment (PLAZA 5.0)
Identifier: 5.1.4.2.2
Parent bin: Lipid metabolism > fatty acid biosynthesis > plastidial fatty acid synthase (ptFAS) system > ketoacyl-ACP synthase (ptKAS) activities

Genes assigned to this bin (2):
- Lj4g0026089
- Lj6g0022420
